EMBL GEMs Anaerococcus provencensis 9402080: Cysteine Metabolism
Organism: Anaerococcus provencensis 9402080
13 reactions and 9 genes.
The model file names no subsystems; reactions are grouped by the subsystem or pathway that their identifiers have in BiGG, VMH, KEGG or MetaCyc, so a group may be only a fragment of its pathway.

1. Alanyl aminopeptidase (cys-gly) (AMPTASECG), EC 3.4.13.18
   Cys-Gly + H2O -> L-Cysteine + Glycine  (cytosol)
   Genes: WP_044565185.1 or WP_044565993.1 or WP_044566234.1

2. Cysteine synthase  Thiosulfate (AHSERL4), EC 2.5.1.47, 2.5.1.49, 4.2.99.8
   O-Acetyl-L-serine + Reduced thioredoxin + Thiosulfate <-> Acetate + L-Cysteine + H+ + Sulfite + Oxidized thioredoxin  (cytosol)
   Genes: WP_044566712.1

3. Cysteine Desulfhydrase (CYSDS), EC 4.4.1.8
   L-Cysteine + H2O -> Hydrogen sulfide + Ammonium + Pyruvate  (cytosol)
   Genes: WP_044566207.1

4. Cysteine synthase (CYSS), EC 2.5.1.65
   O-Acetyl-L-serine + Hydrogen sulfide -> Acetate + L-Cysteine + H+  (cytosol)
   Genes: WP_044566712.1

5. Cysteine desulfurase (CYSDSF)
   L-Cysteine -> L-Alanine + Sulfur  (cytosol)
   Genes: WP_044566234.1

6. Cysteine synthase (CYSS_2), EC 2.5.1.47, 2.5.1.65
   O-Acetyl-L-serine + Hydrogen sulfide -> Acetate + L-Cysteine  (cytosol)
   Genes: WP_044566712.1

7. Sulfite reductase  NADPH2 (SULR), EC 1.8.1.2
   5 H+ + 3 NADPH + Sulfite -> 3 H2O + Hydrogen sulfide + 3 NADP+  (cytosol)

8. Sulfate adenyltransferase (SADT2), EC 2.7.7.4
   ATP + GTP + H2O + Sulfate -> Adenosine 5'-phosphosulfate + GDP + Phosphate + Diphosphate  (cytosol)
   Genes: WP_044567740.1

9. Adenylyl-sulfate kinase (ADSK), EC 2.7.1.25
   Adenosine 5'-phosphosulfate + ATP -> ADP + H+ + 3'-Phosphoadenylyl sulfate  (cytosol)
   Genes: WP_044566573.1

10. Phosphoadenylyl-sulfate reductase (thioredoxin) (PAPSR), EC 1.8.4.8
   3'-Phosphoadenylyl sulfate + Reduced thioredoxin -> 2 H+ + Adenosine 3',5'-bisphosphate + Sulfite + Oxidized thioredoxin  (cytosol)
   Genes: WP_044565049.1

11. 3',5'-bisphosphate nucleotidase (BPNT), EC 3.1.3.7
   H2O + Adenosine 3',5'-bisphosphate -> AMP + Phosphate  (cytosol)

12. Serine O-acetyltransferase (SERAT), EC 2.3.1.30
   Acetyl-CoA + L-Serine <-> O-Acetyl-L-serine + CoA  (cytosol)
   Genes: WP_044566869.1

13. O-acetyl-L-serine sulfhydrylase (SLCYSS), EC 2.5.1.47
   O-Acetyl-L-serine + Thiosulfate -> Acetate + S-Sulfo-L-cysteine  (cytosol)
   Genes: WP_044566712.1